RNA biosynthesis > RNA polymerase III-dependent transcription > TFIIIc transcription factor complex > component TFC7/Tau55
Daucus carota, MapMan bin assignment (PLAZA 5.0)

Identifier: 15.4.4.5
Parent bin: RNA biosynthesis > RNA polymerase III-dependent transcription > TFIIIc transcription factor complex

Genes assigned to this bin (1):
- DCAR_000742
